UDP-N-acetyl-alpha-D-glucosamine biosynthesis in Roseivivax halodurans JCM 10272

Class: Nucleotide-sugar biosynthesis. Proteins placed by automatic annotation (unreviewed entries).

Sub-pathway: UDP-N-acetyl-alpha-D-glucosamine from N-acetyl-alpha-D-glucosamine 1-phosphate
Step 1 of 1: UDP-N-acetylglucosamine diphosphorylase (EC 2.7.7.23); glucosamine-1-phosphate N-acetyltransferase (EC 2.3.1.157). Genes: glmU (OCH239_02785, X7EH22)
  N-acetyl-alpha-D-glucosamine 1-phosphate + UTP + H(+) = UDP-N-acetyl-alpha-D-glucosamine + diphosphate [RHEA:13509]
  alpha-D-glucosamine 1-phosphate + acetyl-CoA = N-acetyl-alpha-D-glucosamine 1-phosphate + CoA + H(+) [RHEA:13725]
